Organism: Candidatus Electrothrix aarhusensis. Proteins placed by automatic annotation (unreviewed entries).

Sub-pathway: D-glyceraldehyde 3-phosphate and glycerone phosphate from D-glucose
Step 2 of 4: glucose-6-phosphate isomerase (EC 5.3.1.9). Genes: pgi (H206_01575, A0A3S3SIG1)
  alpha-D-glucose 6-phosphate = beta-D-fructose 6-phosphate [RHEA:11816]
Step 3 of 4: 6-phosphofructokinase (EC 2.7.1.11). Genes: pfkA (H206_00645, A0A3S3UAG2)
  beta-D-fructose 6-phosphate + ATP = beta-D-fructose 1,6-bisphosphate + ADP + H(+) [RHEA:16109]

Sub-pathway: D-glyceraldehyde 3-phosphate from glycerone phosphate
Step 1 of 1: triose-phosphate isomerase (EC 5.3.1.1). Genes: tpiA (H206_03783, A0A3S3QZS5)
  D-glyceraldehyde 3-phosphate = dihydroxyacetone phosphate [RHEA:18585]

Sub-pathway: pyruvate from D-glyceraldehyde 3-phosphate
Step 3 of 5: phosphoglycerate mutase (2,3-diphosphoglycerate-dependent) (EC 5.4.2.11); phosphoglycerate mutase (2,3-diphosphoglycerate-independent) (EC 5.4.2.12). Genes: gpmI_2 (H206_06112, A0A444J3A8)
  (2R)-2-phosphoglycerate = (2R)-3-phosphoglycerate [RHEA:15901]

Pathway: glycolysis (carbohydrate degradation) in Candidatus Electrothrix aarhusensis.
